A KEGG organism pathway
Organism: Nilaparvata lugens (brown planthopper) (Eukaryotes > Animals > Insects > other Insecta)
Projected from a reference pathway through KEGG orthologs, so not all of it need apply to this organism.

Interactions and regulation (reference wiring, genes placed by orthology)
* 111046284 [INS]/111053537 [INS]/111053538 [INS] activates chico.
* 111046284 [INS]/111053537 [INS]/111053538 [INS] indirectly activates Ras64B group (Ras64B, 111054979 [KRAS], 111057721 [KRAS], 111063716 [MRAS]).
* chico activates Pi3K92E/Pi3K21B.
* Pi3K92E/Pi3K21B activates Phosphatidylinositol-3,4,5-trisphosphate by phosphorylation.
* Phosphatidylinositol-3,4,5-trisphosphate activates 111059847 [PDPK1]/120350564 [PDPK1].
* 111059847 [PDPK1]/120350564 [PDPK1] activates 111057761 [AKT] by phosphorylation.
* 111057761 [AKT] inhibits the complex of gig + Tsc1 by phosphorylation.
* The complex of gig + Tsc1 inhibits Rheb/111043445 [RHEB]/111051335 [RHEB].
* Rheb/111043445 [RHEB]/111051335 [RHEB] activates the complex of 111047193 [RAPTOR] + 111055114 [MTOR] + PRAS40 + Lst8.
* The complex of 111047193 [RAPTOR] + 111055114 [MTOR] + PRAS40 + Lst8 activates Tap42 and S6k.
* The complex of 111047193 [RAPTOR] + 111055114 [MTOR] + PRAS40 + Lst8 inhibits Atg1 and 111052632 [ATG13] by phosphorylation.
* S6k indirectly inhibits chico.
* Tap42 activates mts.
* mts inhibits Atg1 by dephosphorylation.
* Atg1 activates 111056989 [ATG2], 111052632 [ATG13] and Atg6 by phosphorylation.
* Atg1 activates Atg14.
* Atg1 binds Atg101/111054729 [ATG101].
* 111052632 [ATG13] activates Atg9, Atg14 and Tango5.
* 111052632 [ATG13] binds Atg101/111054729 [ATG101].
* Tango5 activates Atg6.
* Atg6 activates 111045363 [PIK3C3]/111059026 [PIK3C3].
* 111045363 [PIK3C3]/111059026 [PIK3C3] activates 1-Phosphatidyl-D-myo-inositol by phosphorylation.
* Atg14 binds Atg6.
* 111056989 [ATG2] binds Atg18a/111044415 [WDR45]/111057769 [WDR45].
* Atg18a/111044415 [WDR45]/111057769 [WDR45] activates Atg16/120355809 [ATG16L1].
* Ras64B group indirectly activates 111059847 [PDPK1]/120350564 [PDPK1].
* Pten inhibits Phosphatidylinositol-3,4,5-trisphosphate by dephosphorylation.
* 111058821 [MAP2K1]/120353160 [MAP2K1] activates 111043261 [ERK] by phosphorylation.
* 111043261 [ERK] activates the complex of gig + Tsc1 by phosphorylation.
* Rab8/Rab39 binds GDP.
* Rab8/Rab39 binds GTP.
* 111046355 [HIF1A] indirectly activates BNIP3.
* BNIP3 inhibits Rheb/111043445 [RHEB]/111051335 [RHEB].
* 120353949 [PRKCD]/120353950 [PRKCD]/120353989 [PRKCD] activates bsk/120348735 [JNK].
* The complex of RagA-B + RagC-D activates the complex of 111047193 [RAPTOR] + 111055114 [MTOR] + PRAS40 + Lst8.
* Lst8 binds 111055114 [MTOR].
* Lkb1 activates AMPKalpha by phosphorylation.
* AMPKalpha activates the complex of gig + Tsc1 by phosphorylation.
* AMPKalpha inhibits 111047193 [RAPTOR] by phosphorylation.
* 111047193 [RAPTOR] binds 111055114 [MTOR].
* 120348926 [CAMKK2] activates AMPKalpha by phosphorylation.
* 111053447 [MAP3K7] activates AMPKalpha by phosphorylation.
* Pka-C1 group (Pka-C1, 111044963 [PKA], 111045698 [PKA], 111053035 [PKA], 120349442 [PKA]) inhibits AMPKalpha, Atg1, 111052632 [ATG13] and Atg8a by phosphorylation.
* Pka-C1 group activates PRAS40 by phosphorylation.
* PRAS40 inhibits 111055114 [MTOR] and 111047193 [RAPTOR].
* Itpr inhibits Atg6.
* Traf6 activates Atg1 by ubiquitination.
* TP53INP activates Tango5 and Atg8a.
* Syx17 activates Atg14.
* Spt20 activates Atg9.
* EndoB activates Uvrag and Atg9.
* Uvrag indirectly inhibits Atg14.
* Uvrag activates Rubicon and Atg6.
* Rubicon indirectly inhibits 111045363 [PIK3C3]/111059026 [PIK3C3].
* Ire1 indirectly activates bsk/120348735 [JNK].
* 111059996 [EIF2AK3] activates eIF2alpha by phosphorylation.
* Gcn2/120350906 [EIF2AK4] activates eIF2alpha by phosphorylation.
* 111051931 [DAPK] activates Atg6 by phosphorylation.
* Dsp1 activates Atg6.
* Vps15 activates 111045363 [PIK3C3]/111059026 [PIK3C3].
* 111052095 [MTMR3_4] inhibits 1-Phosphatidyl-1D-myo-inositol 3-phosphate by dephosphorylation.
* 1-Phosphatidyl-1D-myo-inositol 3-phosphate activates Atg18a/111044415 [WDR45]/111057769 [WDR45] and 111043924 [ZFYVE1].
* EDTP inhibits 1-Phosphatidyl-1D-myo-inositol 3-phosphate by dephosphorylation.
* Atg7 activates Atg12 and Atg8a.
* Atg12 binds Atg5.
* 111050602 [ATG10L] activates Atg12.
* Atg16/120355809 [ATG16L1] binds the complex of Atg5 + Atg12.
* The complex of Atg12 + Atg5 + Atg16/120355809 [ATG16L1] activates Atg3.
* The complex of Atg12 + Atg5 + Atg16/120355809 [ATG16L1] indirectly activates Atg8a.
* Atg3 activates Atg8a.
* 111063063 [ATG4] activates Atg8a.
* Phosphatidylethanolamine binds Atg8a.
* Atg8a binds bchs/120355142 [TAX1BP1].
* bchs/120355142 [TAX1BP1] binds RpS27A group (RpS27A, 111054644 [RP-L40e], 111054232 [UBB], 111052874 [UBB_C]).
* Syx17 binds Snap29.
* Ykt6/111047423 [YKT6] binds Snap29.
* Snap29 binds Syx7.
* Atg8a binds 111052502 [EPG5], Plekhm1, Vps16A group (Vps16A, dor, car, Vps39, lt, 111048241 [VPS11]), Bruce and Grasp65.
* 111052502 [EPG5] binds Rab7.
* Vps16A group binds Rab7.
* Plekhm1 binds Rab7.

Genes
* Lkb1 (111043217): serine/threonine-protein kinase STK11 [K07298; EC 2.7.11.1]
* 111043261: LOW QUALITY PROTEIN: mitogen-activated protein kinase 1 [K04371; EC 2.7.11.24]
* RagC-D (111043341): ras-related GTP-binding protein C [K16186]
* 111043445: GTP-binding protein Rheb-like [K07208]
* 111043924: zinc finger FYVE domain-containing protein 1 [K17603]
* Vps16A (111043926): vacuolar protein sorting-associated protein 16 homolog [K20180]
* S6k (111044135): ribosomal protein S6 kinase beta-1 [K04688; EC 2.7.11.1]
* 111044415: WD repeat domain phosphoinositide-interacting protein 4 [K22991]
* Atg101 (111044780): autophagy-related protein 101 [K19730]
* 111044963: cAMP-dependent protein kinase catalytic subunit alpha-like [K04345; EC 2.7.11.11]
* CtsB (111045008): cathepsin B [K01363; EC 3.4.22.1]
* 111045013: cathepsin B [K01363; EC 3.4.22.1]
* 111045014: cathepsin B-like cysteine proteinase 4 [K01363; EC 3.4.22.1]
* 111045363: phosphatidylinositol 3-kinase catalytic subunit type 3-like [K00914; EC 2.7.1.137]
* 111045698: cAMP-dependent protein kinase catalytic subunit beta-like [K04345; EC 2.7.11.11]
* Atg12 (111045977): LOW QUALITY PROTEIN: autophagy protein 12-like [K08336]
* Atg3 (111046045): ubiquitin-like-conjugating enzyme ATG3 [K08343]
* PRAS40 (111046277): uncharacterized protein LOC111046277 [K16184]
* 111046284: LIRP [K04526]
* 111046355: hypoxia-inducible factor 1-alpha [K08268]
* Pka-C1 (111046843): cAMP-dependent protein kinase catalytic subunit 1 [K04345; EC 2.7.11.11]
* Traf6 (111046887): TNF receptor-associated factor 6 [K03175; EC 2.3.2.27]
* bsk (111047064): stress-activated protein kinase JNK isoform X1 [K04440; EC 2.7.11.24]
* Pten (111047065): phosphatidylinositol 3,4,5-trisphosphate 3-phosphatase and dual-specificity protein phosphatase PTEN isoform X1 [K01110; EC 3.1.3.16, 3.1.3.48, 3.1.3.67]
* Itpr (111047153): inositol 1,4,5-trisphosphate receptor [K04958]
* 111047193: LOW QUALITY PROTEIN: regulatory-associated protein of mTOR [K07204]
* 111047423: synaptobrevin homolog YKT6-like [K08516]
* Atg8a (111047507): gamma-aminobutyric acid receptor-associated protein [K08341]
* Atg9 (111047638): autophagy-related protein 9A isoform X1 [K17907]
* Pi3K21B (111047698): phosphatidylinositol 3-kinase regulatory subunit alpha isoform X1 [K02649]
* 111048241: vacuolar protein sorting-associated protein 11 homolog [K20179]
* IKKepsilon (111048243): serine/threonine-protein kinase TBK1 isoform X2 [K05410; EC 2.7.11.10]
* 111048658: cathepsin B-like cysteine proteinase 4 [K01363; EC 3.4.22.1]
* Rheb (111048926): GTP-binding protein Rheb homolog [K07208]
* Atg6 (111049860): beclin-1-like protein [K08334]
* Lst8 (111050572): target of rapamycin complex subunit lst8 [K08266]
* 111050602: ubiquitin-like-conjugating enzyme ATG10 [K17888]
* TP53INP (111050745): tumor protein p53-inducible nuclear protein 2 isoform X1 [K21247]
* Vps15 (111050774): phosphoinositide 3-kinase regulatory subunit 4 isoform X1 [K08333; EC 2.7.11.1]
* Vps39 (111050958): vam6/Vps39-like protein [K20183]
* Plekhm1 (111051223): pleckstrin homology domain-containing family M member 1 [K23282]
* 111051335: GTP-binding protein Rheb homolog [K07208]
* 111051931: death-associated protein kinase 1 [K08803; EC 2.7.11.1]
* 111052095: myotubularin-related protein 4 [K18082; EC 3.1.3.48, 3.1.3.64, 3.1.3.95]
* car (111052287): vacuolar protein sorting-associated protein 33A [K20182]
* Ire1 (111052309): LOW QUALITY PROTEIN: serine/threonine-protein kinase/endoribonuclease IRE1 [K08852; EC 2.7.11.1, 3.1.26.-]
* 111052502: LOW QUALITY PROTEIN: ectopic P granules protein 5 homolog [K23883]
* 111052632: autophagy-related protein 13 homolog isoform X1 [K08331]
* Rab39 (111052667): ras-related protein Rab-39B [K07925]
* 111052874: polyubiquitin-C isoform X1 [K08770]
* 111053035: cAMP-dependent protein kinase catalytic subunit 1 [K04345; EC 2.7.11.11]
* 111053072: lysosomal aspartic protease [K01379; EC 3.4.23.5]
* Tap42 (111053107): immunoglobulin-binding protein 1 isoform X1 [K17606]
* Spt20 (111053174): uncharacterized protein LOC111053174 [K21245]
* Rab7 (111053432): ras-related protein rab7 [K07897; EC 3.6.5.2]
* 111053447: mitogen-activated protein kinase kinase kinase 7 [K04427; EC 2.7.11.25]
* chico (111053511): insulin receptor substrate 1-B isoform X1 [K16172]
* 111053537: LIRP [K04526]
* 111053538: uncharacterized protein LOC111053538 [K04526]
* Atg14 (111053873): beclin 1-associated autophagy-related key regulator [K17889]
* Atg1 (111054141): serine/threonine-protein kinase unc-51 isoform X1 [K08269; EC 2.7.11.1]
* 111054232: polyubiquitin [K04551]
* EDTP (111054321): myotubularin-related protein 14 isoform X1 [K18086; EC 3.1.3.64, 3.1.3.95]
* Bruce (111054334): baculoviral IAP repeat-containing protein 6 isoform X1 [K10586; EC 2.3.2.23]
* Pi3K92E (111054338): LOW QUALITY PROTEIN: phosphatidylinositol 4,5-bisphosphate 3-kinase catalytic subunit delta isoform [K00922; EC 2.7.1.153]
* 111054587: cathepsin B [K01363; EC 3.4.22.1]
* 111054644: ubiquitin-60S ribosomal protein L40 [K02927]
* 111054729: autophagy-related protein 101 [K19730]
* Rubicon (111054780): run domain Beclin-1-interacting and cysteine-rich domain-containing protein isoform X1 [K19330]
* 111054979: GTPase HRas [K07827]
* gig (111055061): LOW QUALITY PROTEIN: tuberin [K07207]
* 111055114: LOW QUALITY PROTEIN: serine/threonine-protein kinase mTOR [K07203; EC 2.7.11.1]
* dor (111055251): vacuolar protein sorting-associated protein 18 homolog [K20181]
* Syx17 (111055438): syntaxin-17 [K08491]
* Atg16 (111056244): autophagy-related protein 16-1 isoform X1 [K17890]
* BNIP3 (111056325): BCL2/adenovirus E1B 19 kDa protein-interacting protein 3 isoform X1 [K15464]
* Atg5 (111056452): autophagy protein 5 [K08339]
* Snap29 (111056558): synaptosomal-associated protein 29 [K08509]
* 111056618: cathepsin B [K01363; EC 3.4.22.1]
* Atg7 (111056744): ubiquitin-like modifier-activating enzyme ATG7 [K08337]
* 111056989: autophagy-related protein 2 homolog B isoform X1 [K17906]
* RpS27A (111056997): ubiquitin-40S ribosomal protein S27a [K02977]
* Grasp65 (111057035): Golgi reassembly-stacking protein 2 [K26797]
* AMPKalpha (111057138): 5'-AMP-activated protein kinase catalytic subunit alpha-2 [K07198; EC 2.7.11.31]
* eIF2alpha (111057268): eukaryotic translation initiation factor 2 subunit 1 [K03237]
* Ykt6 (111057460): synaptobrevin homolog YKT6 [K08516]
* 111057721: GTPase HRas-like [K07827]
* mts (111057756): serine/threonine-protein phosphatase 2A catalytic subunit alpha isoform [K04382; EC 3.1.3.16]
* 111057761: LOW QUALITY PROTEIN: RAC serine/threonine-protein kinase [K04456; EC 2.7.11.1]
* 111057769: WD repeat domain phosphoinositide-interacting protein 3 [K22991]
* RagA-B (111057975): ras-related GTP-binding protein A-like [K16185]
* Tsc1 (111058116): hamartin [K07206]
* Ras64B (111058212): ras-like protein 2 [K07830]
* Rab8 (111058300): ras-related protein Rab-8A [K07901]
* 111058821: dual specificity mitogen-activated protein kinase kinase dSOR1 isoform X1 [K04368; EC 2.7.12.2]
* Dsp1 (111058862): high mobility group-T protein [K10802]
* 111059026: phosphatidylinositol 3-kinase catalytic subunit type 3 isoform X1 [K00914; EC 2.7.1.137]
* Atg18a (111059064): WD repeat domain phosphoinositide-interacting protein 2 isoform X1 [K17908]
* bchs (111059210): WD repeat and FYVE domain-containing protein 3 [K22262]
* 111059847: 3-phosphoinositide-dependent protein kinase 1 isoform X1 [K06276; EC 2.7.11.1]
* 111059996: eukaryotic translation initiation factor 2-alpha kinase [K08860; EC 2.7.11.1]
* lt (111060190): vacuolar protein sorting-associated protein 41 homolog [K20184]
* EndoB (111060428): endophilin-B1 isoform X1 [K11248]
* Syx7 (111061062): syntaxin-12 [K08488]
* 111061281: aspartic protease 4 [K01379; EC 3.4.23.5]
* 111063063: cysteine protease ATG4B isoform X1 [K08342; EC 3.4.22.-]
* 111063716: ras-related protein M-Ras [K07831]
* Tango5 (111063984): vacuole membrane protein 1-like [K21248]
* 111064039: cathepsin D [K01379; EC 3.4.23.5]
* Gcn2 (111064227): eIF-2-alpha kinase GCN2 [K16196; EC 2.7.11.1]
* Uvrag (111064567): UV radiation resistance-associated protein [K21249]
* 120348735: stress-activated protein kinase JNK-like [K04440; EC 2.7.11.24]
* 120348926: calcium/calmodulin-dependent protein kinase kinase 1-like isoform X1 [K07359; EC 2.7.11.17]
* 120349442: cAMP-dependent protein kinase catalytic subunit beta-like [K04345; EC 2.7.11.11]
* 120350564: putative 3-phosphoinositide-dependent protein kinase 2 isoform X1 [K06276; EC 2.7.11.1]
* 120350906: eIF-2-alpha kinase GCN2-like [K16196; EC 2.7.11.1]
* Rab1 (120350953): ras-related protein Rab-1A [K07874]
* 120352553: lysosomal aspartic protease-like [K01379; EC 3.4.23.5]
* 120352554: lysosomal aspartic protease-like [K01379; EC 3.4.23.5]
* 120353160: LOW QUALITY PROTEIN: dual specificity mitogen-activated protein kinase kinase dSOR1-like [K04368; EC 2.7.12.2]
* 120353949: LOW QUALITY PROTEIN: putative protein kinase C delta type homolog [K06068; EC 2.7.11.13]
* 120353950: putative protein kinase C delta type homolog [K06068; EC 2.7.11.13]
* 120353989: putative protein kinase C delta type homolog [K06068; EC 2.7.11.13]
* 120355142: calcium-binding and coiled-coil domain-containing protein 2-like [K21347]
* 120355809: autophagy-related protein 16-1-like [K17890]

Compounds on the reference map, across all species
GDP; GTP; Phosphatidylethanolamine; 1-Phosphatidyl-D-myo-inositol; 1-Phosphatidyl-1D-myo-inositol 3-phosphate; Phosphatidylinositol-3,4,5-trisphosphate

This pathway is Autophagy - animal - Nilaparvata lugens (brown planthopper).
KEGG pathway nlu04140
Class: Cellular Processes > Transport and catabolism

Autophagy (or macroautophagy) is a cellular catabolic pathway involving in protein degradation, organelle turnover, and non-selective breakdown of cytoplasmic components, which is evolutionarily conserved among eukaryotes and exquisitely regulated. This progress initiates with production of the autophagosome, a double-membrane intracellular structure of reticular origin that engulfs cytoplasmic contents and ultimately fuses with lysosomes for cargo degradation. Autophagy is regulated in response to extra- or intracellular stress and signals such as starvation, growth factor deprivation and ER stress. Constitutive level of autophagy plays an important role in cellular homeostasis and maintains quality control of essential cellular components.

Related pathways
* Protein processing in endoplasmic reticulum; Lysosome; mTOR signaling pathway
